LPS lipid A biosynthesis in Nocardioides soli

Class: Bacterial outer membrane biogenesis. Proteins placed by automatic annotation (unreviewed entries).

Member: UDP-N-acetylglucosamine diphosphorylase (EC 2.7.7.23); glucosamine-1-phosphate N-acetyltransferase (EC 2.3.1.157). Genes: glmU (FHU40_001765, A0A7W4VUE0)
  N-acetyl-alpha-D-glucosamine 1-phosphate + UTP + H(+) = UDP-N-acetyl-alpha-D-glucosamine + diphosphate [RHEA:13509]
  alpha-D-glucosamine 1-phosphate + acetyl-CoA = N-acetyl-alpha-D-glucosamine 1-phosphate + CoA + H(+) [RHEA:13725]
